A KEGG organism pathway
Organism: Pannonibacter phragmitetus (Prokaryotes > Bacteria > Alphaproteobacteria > Pannonibacter)
The steps and any description are KEGG's general ones. This genome's genes are matched to them by orthology.

[Reactions]
Homogentisate => 4-Maleylacetoacetate. Homogentisate + Oxygen <=> 4-Maleylacetoacetate (R02519, EC 1.13.11.5). Catalysed by homogentisate 1,2-dioxygenase: APZ00_24015.
4-Fumarylacetoacetate => Fumarate + Acetoacetate. Acetoacetate + Fumarate <=> 4-Fumarylacetoacetate + H2O (R01364, EC 3.7.1.2). Catalysed by fumarylacetoacetate (FAA) hydrolase: APZ00_24020.
Acrylamide => Acrylic acid. Acrylic acid + Ammonia <=> Acrylamide + H2O (R05551, EC 3.5.1.4). Catalysed by amidase: APZ00_18280, APZ00_19370, APZ00_19520.
2-Phenylacetamide => Phenylacetic acid. 2-Phenylacetamide + H2O <=> Phenylacetic acid + Ammonia (R02540, EC 3.5.1.4). Catalysed by amidase: APZ00_18280, APZ00_19370, APZ00_19520.
Phenylacetonitrile => Phenylacetic acid. Phenylacetonitrile + 2 H2O <=> Phenylacetic acid + Ammonia (R07855, EC 3.5.5.1). Catalysed by nitrilase: APZ00_15505.

The pathway described above: Styrene degradation - Pannonibacter phragmitetus
KEGG pathway pphr00643
Class: Metabolism > Xenobiotics biodegradation and metabolism
